# Rheb mediated signaling pathway

Organism: Pan paniscus
Source: Rat Genome Database Pathway Ontology annotations
Evidence codes: ISO sequence orthology

The Rheb family of proteins plays an essential role in the regulation of cell growth and cell cycle. Rheb could be a mediator of the mTOR signaling pathway. The results have been shown for Drosophila but remained to be established for mammals.

Genes annotated directly (1):
- RHEB (Ras homolog, mTORC1 binding): ISO PMID:15240005

Identifier: PW:0000246
Parent terms: is a Ras family mediated signaling pathway
